MapMan bin: Lipid metabolism > lipid degradation > phospholipase activities > phospholipase A1 activities > phospholipase A1 (PA-PLA1)
Species: Cardamine hirsuta
Database: MapMan bin assignment (PLAZA 5.0)
Identifier: 5.7.2.1.2
Parent bin: Lipid metabolism > lipid degradation > phospholipase activities > phospholipase A1 activities

Genes assigned to this bin (1):
- CARHR287040
